Organism: Elaeis guineensis
Source: MapMan bin assignment (PLAZA 5.0)

Genes assigned to this bin (2):
- p5.00_sc00064_p0027
- p5.00_sc00004_p0217

MapMan bin: Protein homeostasis > ubiquitin-proteasome system > N-degron pathways > Ac/N-degron pathway > Doa10 E3 ubiquitin ligase complex > E2 ubiquitin-conjugating component Ubc33/34
Identifier: 19.2.1.1.1.3
Parent bin: Protein homeostasis > ubiquitin-proteasome system > N-degron pathways > Ac/N-degron pathway > Doa10 E3 ubiquitin ligase complex
